Fructose and mannose metabolism - Paenibacillus spongiae
KEGG pathway pspn00051
Organism: Paenibacillus spongiae (Prokaryotes > Bacteria > Bacilli > Paenibacillus)
Derived from the reference map by orthology, which does not show that the pathway is active here.
Class: Metabolism > Carbohydrate metabolism

[GDP-L-Fuc biosynthesis, GDP-Man => GDP-L-Fuc (module M01016, complete in this genome)]
(1) GDP-mannose => GDP-4-dehydro-6-deoxy-D-mannose. GDP-mannose <=> GDP-4-dehydro-6-deoxy-D-mannose + H2O (R00888, EC 4.2.1.47). Catalysed by GDPmannose 4,6-dehydratase: gmd (L1F29_07240).
(2) GDP-4-dehydro-6-deoxy-D-mannose => GDP-L-fucose. GDP-L-fucose + NADP+ <=> GDP-4-dehydro-6-deoxy-D-mannose + NADPH + H+ (R05692, EC 1.1.1.271). Catalysed by GDP-L-fucose synthase: L1F29_07235.

[GDP-Man biosynthesis, Fru-6P => GDP-Man (module M01000, partly present)]
(1) D-Fructose 6-phosphate <=> D-Mannose 6-phosphate. D-Mannose 6-phosphate <=> D-Fructose 6-phosphate (R00772, EC 5.3.1.8). Catalysed by mannose-6-phosphate isomerase: L1F29_06525; mannose-1-phosphate guanylyltransferase / mannose-6-phosphate isomerase: L1F29_07275, L1F29_27385.
(2) D-Mannose 6-phosphate <=> D-Mannose 1-phosphate. Reaction R01818. No gene is listed for this step.
(3) D-Mannose 1-phosphate => GDP-mannose. GTP + D-Mannose 1-phosphate <=> Diphosphate + GDP-mannose (R00885, EC 2.7.7.13). Catalysed by mannose-1-phosphate guanylyltransferase: L1F29_07690; mannose-1-phosphate guanylyltransferase / mannose-6-phosphate isomerase: L1F29_07275, L1F29_27385.

[Further reactions]
  D-Fructose => D-Fructose 6-phosphate. ATP + D-Fructose <=> ADP + D-Fructose 6-phosphate (R00760, EC 2.7.1.4). Catalysed by fructokinase: L1F29_29790.
  D-Fructose 6-phosphate => D-Fructose 1,6-bisphosphate. ATP + D-Fructose 6-phosphate <=> ADP + D-Fructose 1,6-bisphosphate (R00756, EC 2.7.1.11). Catalysed by 6-phosphofructokinase 1: pfkA (L1F29_09005).
  D-Fructose 1,6-bisphosphate => D-Fructose 6-phosphate. D-Fructose 1,6-bisphosphate + H2O <=> D-Fructose 6-phosphate + Orthophosphate (R00762, EC 3.1.3.11). Catalysed by fructose-1,6-bisphosphatase II: glpX (L1F29_24315).
  D-Fructose 1,6-bisphosphate <=> D-Glyceraldehyde 3-phosphate. D-Fructose 1,6-bisphosphate <=> Glycerone phosphate + D-Glyceraldehyde 3-phosphate (R01068, EC 4.1.2.13). Catalysed by fructose-bisphosphate aldolase, class I: L1F29_19910; fructose-bisphosphate aldolase, class II: fba (L1F29_01270), L1F29_03575, L1F29_22855.
  D-Glyceraldehyde 3-phosphate <=> Glycerone phosphate (R01015, EC 5.3.1.1). Catalysed by triosephosphate isomerase (TIM): tpiA (L1F29_01540).
  D-Fructose 1-phosphate <=> Glycerone phosphate + D-Glyceraldehyde (R02568, EC 4.1.2.13). Catalysed by fructose-bisphosphate aldolase, class I: L1F29_19910; fructose-bisphosphate aldolase, class II: fba, L1F29_03575, L1F29_22855.
  Fructan => D-Fructose. Fructan(n+1) + H2O <=> D-Fructose + Fructan(n) (R00879, EC 3.2.1.80). Catalysed by fructan beta-fructosidase: L1F29_29795.
  L-Rhamnose <=> L-Rhamnulose (R02437, EC 5.3.1.14). Catalysed by L-rhamnose isomerase: rhaA (L1F29_21420).
  L-Rhamnulose => L-Rhamnulose 1-phosphate. ATP + L-Rhamnulose <=> ADP + L-Rhamnulose 1-phosphate (R03014, EC 2.7.1.5). Catalysed by rhamnulokinase: L1F29_21415.
  L-Rhamnonate => 2-Dehydro-3-deoxy-L-rhamnonate. L-Rhamnonate <=> 2-Dehydro-3-deoxy-L-rhamnonate + H2O (R03774, EC 4.2.1.90). Catalysed by L-rhamnonate dehydratase: rhmD (L1F29_16550), L1F29_29115, L1F29_30055.
  D-Sorbitol <=> D-Fructose. D-Sorbitol + NAD+ <=> D-Fructose + NADH + H+ (R00875, EC 1.1.1.14). Catalysed by L-iditol 2-dehydrogenase: L1F29_21080, L1F29_29660.
  alpha-D-Glucose <=> D-Fructose (R00878, EC 5.3.1.5). Catalysed by xylose isomerase: L1F29_20150, xylA (L1F29_25945).
  D-Sorbitol => alpha-D-Glucose. D-Sorbitol + Oxygen <=> alpha-D-Glucose + Hydrogen peroxide (R11620, EC 1.1.3.41). Catalysed by alditol oxidase: L1F29_23665.
  L-Fucose <=> L-Fuculose (R03163, EC 5.3.1.25, 5.3.1.3). Catalysed by L-fucose/D-arabinose isomerase: L1F29_22815.
  D-Allose 6-phosphate <=> D-Allulose 6-phosphate (R09030, EC 5.3.1.6). Catalysed by ribose 5-phosphate isomerase B: rpiB (L1F29_32020).
  L-Fucose => L-Fucono-1,5-lactone. L-Fucose + NAD+ <=> L-Fucono-1,5-lactone + NADH + H+ (R08926, EC 1.1.1.122). Catalysed by D-threo-aldose 1-dehydrogenase: L1F29_01600.
  L-Fucono-1,5-lactone => L-Fuconate. L-Fucono-1,5-lactone + H2O <=> L-Fuconate (R10689, EC 3.1.1.120). Catalysed by L-fucono-1,5-lactonase: L1F29_24150, L1F29_30115.

[Modules complete in this genome]
  GDP-L-Fuc biosynthesis, GDP-Man => GDP-L-Fuc (M01016)
